KBase model GCF_000010585.1: Transport, Inner Membrane
Organism: Macrococcoides caseolyticum JCSC5402
29 reactions and 33 genes.
The model file names no subsystems; reactions are grouped by the subsystem or pathway that their identifiers have in BiGG, VMH, KEGG or MetaCyc, so a group may be only a fragment of its pathway.

1. D-glucosamine transport via PEP:Pyr PTS (rxn05569_c0)
   Phosphoenolpyruvate [cytosol] + GLUM [extracellular space] ⇌ Pyruvate [cytosol] + D-Glucosamine phosphate [cytosol]
   Genes: MCCL_RS03790

2. D-fructose transport via PEP:Pyr PTS (rxn05560_c0)
   Phosphoenolpyruvate [cytosol] + D-Fructose [extracellular space] ⇌ Pyruvate [cytosol] + D-fructose-1-phosphate [cytosol]
   Genes: MCCL_RS02450 and MCCL_RS03790

3. mannitol transport via PEP:Pyr PTS (rxn05617_c0)
   Phosphoenolpyruvate [cytosol] + D-Mannitol [extracellular space] ⇌ Pyruvate [cytosol] + D-mannitol-1-phosphate [cytosol]
   Genes: MCCL_RS03790

4. maltose transport via PEP:Pyr PTS (rxn05607_c0)
   Phosphoenolpyruvate [cytosol] + Maltose [extracellular space] ⇌ Pyruvate [cytosol] + maltose-6-phosphate [cytosol]
   Genes: MCCL_RS03790 and MCCL_RS01470

5. sucrose transport via PEP:Pyr PTS (rxn05655_c0)
   Phosphoenolpyruvate [cytosol] + Sucrose [extracellular space] ⇌ Pyruvate [cytosol] + 6-Phosphosucrose [cytosol]
   Genes: MCCL_RS03790 and MCCL_RS02040

6. Galactitol transport via PEP:Pyr PTS (rxn05567_c0)
   Phosphoenolpyruvate [cytosol] + Dulcose [extracellular space] ⇌ Pyruvate [cytosol] + Galactitol 1-phosphate [cytosol]
   Genes: MCCL_RS03790

7. N-Acetyl-D-glucosamine transport via PEP:Pyr PTS (rxn05485_c0)
   Phosphoenolpyruvate [cytosol] + N-Acetyl-D-glucosamine [extracellular space] ⇌ Pyruvate [cytosol] + N-Acetyl-D-glucosamine 6-phosphate [cytosol]
   Genes: MCCL_RS03790

8. arbutin transport via PEP:Pyr PTS (rxn05501_c0)
   Phosphoenolpyruvate [cytosol] + Ursin [extracellular space] ⇌ Pyruvate [cytosol] + Arbutin-6P [cytosol]
   Genes: MCCL_RS03790

9. D-sorbitol transport via PEP:Pyr PTS (rxn10184_c0)
   Phosphoenolpyruvate [cytosol] + Sorbitol [extracellular space] ⇌ Pyruvate [cytosol] + Sorbitol 6-phosphate [cytosol]
   Genes: MCCL_RS03790

10. D-mannose transport via PEP:Pyr PTS (rxn05610_c0)
   Phosphoenolpyruvate [cytosol] + D-Mannose [extracellular space] ⇌ Pyruvate [cytosol] + D-mannose-6-phosphate [cytosol]
   Genes: MCCL_RS03790

11. D-glucose transport via PEP:Pyr PTS (rxn05226_c0)
   D-Glucose [extracellular space] + Phosphoenolpyruvate [cytosol] ⇌ Pyruvate [cytosol] + D-glucose-6-phosphate [cytosol]
   Genes: (MCCL_RS05710 and MCCL_RS06010) or (MCCL_RS05710 and MCCL_RS03790 and MCCL_RS06010) or MCCL_RS01470

12. trehalose transport via PEP:Pyr PTS (rxn02005_c0)
   Phosphoenolpyruvate [cytosol] + TRHL [extracellular space] ⇌ Pyruvate [cytosol] + Trehalose 6-phosphate [cytosol]
   Genes: MCCL_RS10835 and MCCL_RS03790

13. Na+/glutamate symport (rxn05298_c0)
   L-Glutamate [extracellular space] + Na+ [extracellular space] ⇌ L-Glutamate [cytosol] + Na+ [cytosol]
   Genes: MCCL_RS08730 and MCCL_RS07685

14. D-gluconate transport via proton symport, reversible (rxn05571_c0)
   H+ [extracellular space] + GLCN [extracellular space] ⇌ H+ [cytosol] + GLCN [cytosol]
   Genes: MCCL_RS02215

15. arginine/ornithine antiporter (rxn10131_c0)
   L-Arginine [extracellular space] + Ornithine [cytosol] ⇌ L-Arginine [cytosol] + Ornithine [extracellular space]
   Genes: MCCL_RS07195

16. nonpolar-amino-acid-transporting ATPase (rxn05219_c0), EC 3.6.3.22
   H2O [cytosol] + ATP [cytosol] + L-Methionine [extracellular space] → ADP [cytosol] + Phosphate [cytosol] + L-Methionine [cytosol] + H+ [cytosol]
   Genes: MCCL_RS02275 and MCCL_RS02945 and MCCL_RS01330 and MCCL_RS02940 and MCCL_RS02270

17. choline transport via ABC system (rxn05159_c0)
   H2O [cytosol] + ATP [cytosol] + Choline [extracellular space] → ADP [cytosol] + Phosphate [cytosol] + H+ [cytosol] + Choline [cytosol]
   Genes: MCCL_RS08070 and MCCL_RS08055 and MCCL_RS08065 and MCCL_RS08060

18. spermidine transport via ABC system (rxn05175_c0), EC 3.6.3.31
   H2O [cytosol] + ATP [cytosol] + Spermidine [extracellular space] → ADP [cytosol] + Phosphate [cytosol] + H+ [cytosol] + Spermidine [cytosol]
   Genes: MCCL_RS03885 and MCCL_RS03880 and MCCL_RS03895 and MCCL_RS01880 and MCCL_RS03890

19. D-methionine transport via ABC system (rxn05183_c0), EC 7.4.2.j
   H2O [cytosol] + ATP [cytosol] + D-Methionine [extracellular space] → ADP [cytosol] + Phosphate [cytosol] + H+ [cytosol] + D-Methionine [cytosol]
   Genes: MCCL_RS02275 and MCCL_RS02945 and MCCL_RS01330 and MCCL_RS02940 and MCCL_RS02270

20. putrescine transport via ABC system (rxn05163_c0), EC 3.6.3.31
   H2O [cytosol] + ATP [cytosol] + Putrescine [extracellular space] → ADP [cytosol] + Phosphate [cytosol] + H+ [cytosol] + Putrescine [cytosol]
   Genes: MCCL_RS03885 and MCCL_RS03880 and MCCL_RS03895 and MCCL_RS01880 and MCCL_RS03890

21. L-arabinose transport via ABC system (rxn05173_c0)
   H2O [cytosol] + ATP [cytosol] + L-Arabinose [extracellular space] → ADP [cytosol] + Phosphate [cytosol] + H+ [cytosol] + L-Arabinose [cytosol]
   Genes: (MCCL_RS01940 and MCCL_RS01930 and MCCL_RS01935) or MCCL_RS01970

22. Maltose-ABC transport (rxn05170_c0), EC 3.6.3.18, 3.6.3.19, 3.A.1.1.-
   H2O [cytosol] + ATP [cytosol] + Maltose [extracellular space] → ADP [cytosol] + Phosphate [cytosol] + H+ [cytosol] + Maltose [cytosol]
   Genes: (MCCL_RS01940 and MCCL_RS01930 and MCCL_RS01935) or MCCL_RS01970

23. Glycine betaine transport via ABC system (rxn05181_c0), EC 3.A.1.12.-
   H2O [cytosol] + ATP [cytosol] + BET [extracellular space] → ADP [cytosol] + Phosphate [cytosol] + H+ [cytosol] + BET [cytosol]
   Genes: MCCL_RS02555 or MCCL_RS02560 or MCCL_RS02555

24. formate transport in via proton symport (rxn05559_c0)
   Formate [extracellular space] + H+ [extracellular space] ⇌ Formate [cytosol] + H+ [cytosol]
   Genes: MCCL_RS00505

25. nonpolar-amino-acid-transporting ATPase (rxn05165_c0), EC 3.6.3.22
   H2O [cytosol] + ATP [cytosol] + L-Proline [extracellular space] → ADP [cytosol] + Phosphate [cytosol] + H+ [cytosol] + L-Proline [cytosol]
   Genes: MCCL_RS02560

26. Carnitine-ABC transport (rxn05180_c0)
   H2O [cytosol] + ATP [cytosol] + Carnitine [extracellular space] → ADP [cytosol] + Phosphate [cytosol] + H+ [cytosol] + Carnitine [cytosol]
   Genes: MCCL_RS08070 and MCCL_RS08055 and MCCL_RS08065 and MCCL_RS08060

27. monosaccharide-transporting ATPase (rxn05160_c0), EC 3.6.3.17
   H2O [cytosol] + ATP [cytosol] + D-Ribose [extracellular space] → ADP [cytosol] + Phosphate [cytosol] + H+ [cytosol] + D-Ribose [cytosol]
   Genes: MCCL_RS01915

28. Crotono-betaine ABC transport (rxn05192_c0)
   H2O [cytosol] + ATP [cytosol] + crotonobetaine [extracellular space] → ADP [cytosol] + Phosphate [cytosol] + H+ [cytosol] + crotonobetaine [cytosol]
   Genes: MCCL_RS02555

29. D-Glucose-ABC transport (rxn05147_c0), EC 7.5.2.-
   H2O [cytosol] + ATP [cytosol] + D-Glucose [extracellular space] → ADP [cytosol] + Phosphate [cytosol] + D-Glucose [cytosol] + H+ [cytosol]
   Genes: (MCCL_RS01940 and MCCL_RS01930 and MCCL_RS01935) or MCCL_RS01970

Genes: MCCL_RS03790, MCCL_RS02450, MCCL_RS08730, MCCL_RS07685, MCCL_RS02215, MCCL_RS07195, MCCL_RS01470, MCCL_RS02275, MCCL_RS02945, MCCL_RS01330, MCCL_RS02940, MCCL_RS02270, MCCL_RS08070, MCCL_RS08055, MCCL_RS08065, MCCL_RS08060, MCCL_RS02040, MCCL_RS03885, MCCL_RS03880, MCCL_RS03895, MCCL_RS01880, MCCL_RS03890, MCCL_RS01940, MCCL_RS01930, MCCL_RS01935, MCCL_RS01970, MCCL_RS02555, MCCL_RS02560, MCCL_RS00505, MCCL_RS05710, MCCL_RS06010, MCCL_RS10835, MCCL_RS01915